A KEGG organism pathway
Organism: Leadbetterella byssophila (Prokaryotes > Bacteria > Bacteroidota > Leadbetterella)
The steps and any description are KEGG's general ones. This genome's genes are matched to them by orthology.

[Genes]
- Lbys_3181: ATP-binding region ATPase domain protein [K04079]
- Lbys_R0007: tRNA-Met [K14230]
- Lbys_R0015: tRNA-Met [K14230]
- Lbys_R0052: tRNA-Met [K14230]
- Lbys_0731: chaperone protein DnaK [K04043]
- Lbys_1303: chaperonin GroEL [K04077; EC 5.6.1.7]

Name of this pathway: Integrated stress response (ISR) signaling pathway - Leadbetterella byssophila
KEGG pathway lby04156
Class: Cellular Processes > Cell growth and death
